Organism: Cucumis sativus
Source: MapMan bin assignment (MapMan store resource 536)

Phosphatidate biosynthesis (24):
csav3_1g029550, csav3_2g008260, csav3_7g023230, csav3_3g000060, csav3_1g042840, csav3_4g030910, csav3_7g001740, csav3_5g008230, csav3_3g034040, csav3_1g005880, csav3_4g027640, csav3_3g005860, csav3_ung147150, csav3_5g024850, csav3_7g030150, csav3_3g041840, csav3_2g028420, csav3_3g039170, csav3_2g008470, csav3_6g038110, csav3_5g011040, csav3_6g012360, csav3_3g048840, csav3_6g000600

Degradation (73):
csav3_2g017400 csav3_2g017360 csav3_1g042890 csav3_6g037580 csav3_5g006640 csav3_1g031600 csav3_3g003480 csav3_2g028110 csav3_7g028100 csav3_4g034410 csav3_2g028100 csav3_6g036370 csav3_1g043430 csav3_7g008200 csav3_2g017410 csav3_4g034390 csav3_6g015530 csav3_4g034420 csav3_4g001530 csav3_6g050780 csav3_3g043940 csav3_3g027160 csav3_2g017340 csav3_1g010910 csav3_6g016260
csav3_2g032050 csav3_6g036660 csav3_7g027580 csav3_1g036900 csav3_2g017330 csav3_7g029850 csav3_6g043310 csav3_ung227790 csav3_7g032480 csav3_3g018910 csav3_5g036350 csav3_2g016820 csav3_1g032150 csav3_6g043300 csav3_3g031160 csav3_2g017380 csav3_4g027880 csav3_2g033160 csav3_6g043290 csav3_2g011000 csav3_2g017390 csav3_2g017500 csav3_1g011950 csav3_2g001580 csav3_6g022720
csav3_3g049980 csav3_2g017310 csav3_2g006790 csav3_7g025220 csav3_5g023050 csav3_4g000810 csav3_6g008720 csav3_3g016020 csav3_4g034400 csav3_5g039220 csav3_5g024850 csav3_7g027550 csav3_2g024470 csav3_7g032210 csav3_2g017320 csav3_1g000490 csav3_7g027570 csav3_6g052720 csav3_1g010300 csav3_4g027640 csav3_6g005980 csav3_6g047530 csav3_3g007230

Diacylglycerol biosynthesis (6):
csav3_6g046460 csav3_4g010400 csav3_5g034660 csav3_2g033910 csav3_5g034650 csav3_4g023360

Triacylglycerol biosynthesis (6):
csav3_3g000090, csav3_2g001380, csav3_3g015560, csav3_ung149160, csav3_7g034580, csav3_6g014580

Phosphatidylethanolamine biosynthesis (16):
csav3_3g009390, csav3_5g033710, csav3_3g032910, csav3_2g028530, csav3_7g006180, csav3_6g032120, csav3_6g045720, csav3_5g024400, csav3_1g032230, csav3_1g042730, csav3_1g013550, csav3_6g038680, csav3_6g002870, csav3_5g040560, csav3_5g004310, csav3_6g005330

Phosphatidylcholine biosynthesis (15):
csav3_5g024400, csav3_1g007140, csav3_4g032370, csav3_1g013550, csav3_7g024460, csav3_5g033710, csav3_1g004330, csav3_4g001700, csav3_5g036950, csav3_ung064500, csav3_3g032790, csav3_7g034880, csav3_1g004320, csav3_1g040240, csav3_3g003720

Phosphatidylserine biosynthesis (2):
csav3_5g028680, csav3_5g034740

Phosphatidylglycerol biosynthesis (7):
csav3_6g048540, csav3_6g009150, csav3_3g002520, csav3_5g006440, csav3_2g001720, csav3_6g038020, csav3_1g018390

Cardiolipin biosynthesis (2):
csav3_2g029300, csav3_6g049130

MapMan bin: Lipid metabolism > glycerolipid metabolism
Identifier: 5.2
Parent bin: Lipid metabolism
Child terms with annotated genes: Lipid metabolism > glycerolipid metabolism > phosphatidate biosynthesis (24); Lipid metabolism > glycerolipid metabolism > glycerolipid degradation (73); Lipid metabolism > glycerolipid metabolism > diacylglycerol biosynthesis (6); Lipid metabolism > glycerolipid metabolism > triacylglycerol biosynthesis (6); Lipid metabolism > glycerolipid metabolism > phosphatidylethanolamine biosynthesis (16); Lipid metabolism > glycerolipid metabolism > phosphatidylcholine biosynthesis (15); Lipid metabolism > glycerolipid metabolism > phosphatidylserine biosynthesis (2); Lipid metabolism > glycerolipid metabolism > phosphatidylglycerol biosynthesis (7); Lipid metabolism > glycerolipid metabolism > cardiolipin biosynthesis (2)
